Valine, leucine and isoleucine biosynthesis - Xiphophorus maculatus (southern platyfish)
KEGG pathway xma00290
Organism: Xiphophorus maculatus (southern platyfish) (Eukaryotes > Animals > Fishes > other Teleostei)
Derived from the reference map by orthology, which does not show that the pathway is active here.
Class: Metabolism > Amino acid metabolism

Reactions:
  3-Methyl-2-oxobutanoic acid => L-Valine. L-Valine + 2-Oxoglutarate <=> 3-Methyl-2-oxobutanoic acid + L-Glutamate (R01214, EC 2.6.1.42). Catalysed by branched-chain amino acid aminotransferase: bcat1 (102216575), bcat2 (102238072).
  (S)-3-Methyl-2-oxopentanoic acid => L-Isoleucine. L-Isoleucine + 2-Oxoglutarate <=> (S)-3-Methyl-2-oxopentanoic acid + L-Glutamate (R02199, EC 2.6.1.42). Catalysed by branched-chain amino acid aminotransferase: bcat1, bcat2.
  L-Threonine => 2-Oxobutanoate. L-Threonine <=> 2-Oxobutanoate + Ammonia (R00996, EC 4.3.1.19). Catalysed by threonine dehydratase: 111606596; L-serine/L-threonine ammonia-lyase: sds (102220429), sdsl (102236210).
  L-Leucine <=> 4-Methyl-2-oxopentanoate. L-Leucine + 2-Oxoglutarate <=> 4-Methyl-2-oxopentanoate + L-Glutamate (R01090, EC 2.6.1.42). Catalysed by branched-chain amino acid aminotransferase: bcat1, bcat2.

Compounds on the reference map, across all species:
Pyruvate; Acetyl-CoA; 2-Oxobutanoate; L-Leucine; 3-Methyl-2-oxobutanoic acid; L-Valine; L-Threonine; 4-Methyl-2-oxopentanoate; L-Isoleucine; (S)-3-Methyl-2-oxopentanoic acid; 2-Methylmaleate; alpha-Isopropylmalate; (R)-2-Methylmalate; 2-Isopropylmaleate; 3-Hydroxy-3-methyl-2-oxobutanoic acid; (2S)-2-Isopropyl-3-oxosuccinate; (R)-2,3-Dihydroxy-3-methylbutanoate; (2R,3S)-3-Isopropylmalate; (S)-2-Aceto-2-hydroxybutanoate; (R)-2,3-Dihydroxy-3-methylpentanoate; (S)-2-Acetolactate; D-erythro-3-Methylmalate; (R)-3-Hydroxy-3-methyl-2-oxopentanoate

Related pathways:
  Glycine, serine and threonine metabolism; Valine, leucine and isoleucine degradation; Pyruvate metabolism
